MapMan bin: Lipid metabolism > fatty acid biosynthesis > fatty acid desaturation > electron supply > NADH:cytochrome-b5 reductase (CBR1)
Species: Lonicera japonica
Database: MapMan bin assignment (PLAZA 5.0)
Identifier: 5.1.7.1.1
Parent bin: Lipid metabolism > fatty acid biosynthesis > fatty acid desaturation > electron supply

Genes assigned to this bin (3):
- Lj1C1069G3
- Lj2C908G4
- Lj4A40T47
